S-adenosylmethioninamine biosynthesis in Pelagomonas calceolata

Class: Amine and polyamine biosynthesis. Proteins placed by automatic annotation (unreviewed entries).

Other members. Genes: PECAL_3P16920 (A0A8J2WZ11)
